Organism: Glycine max
Source: MapMan bin assignment (MapMan store resource 533)

Genes assigned to this bin (4):
- glyma.16g059100
- LOC100305785 (mitochondrial import receptor subunit TOM6 homolog)
- LOC100805586 (mitochondrial import receptor subunit TOM6 homolog)
- LOC102665299 (mitochondrial import receptor subunit TOM6 homolog)

MapMan bin: Protein translocation > mitochondrion > outer mitochondrion membrane TOM translocation system > regulatory component Tom6
Identifier: 23.2.1.6
Parent bin: Protein translocation > mitochondrion > outer mitochondrion membrane TOM translocation system
